Photosynthesis > photophosphorylation > photosystem I > assembly and maintenance > assembly factor (PSA3)
Actinidia chinensis, MapMan bin assignment (PLAZA 5.0)

Identifier: 1.1.4.3.8
Parent bin: Photosynthesis > photophosphorylation > photosystem I > assembly and maintenance

Genes assigned to this bin (1):
- Actinidia35740
